Organism: Citrus clementina
Source: MapMan bin assignment (PLAZA 5.0)

Genes assigned to this bin (4):
LOC18042626 LOC18045113 Ciclev10018086m.g LOC18043125

MapMan bin: Carbohydrate metabolism > starch metabolism > degradation > hydrolysis and phosphorolysis > amylase activities > alpha amylase
Identifier: 3.2.3.3.1.1
Parent bin: Carbohydrate metabolism > starch metabolism > degradation > hydrolysis and phosphorolysis > amylase activities
